Pathway: Two-component system - Sulfolobales archaeon HS-7
KEGG pathway sahs02020
Organism: Sulfolobales archaeon HS-7 (Prokaryotes > Archaea > Thermoproteota > unclassified Sulfolobales)
The steps and any description are KEGG's general ones. This genome's genes are matched to them by orthology.
Class: Environmental Information Processing > Signal transduction

Two-component signal transduction systems enable bacteria to sense, respond, and adapt to changes in their environment or in their intracellular state. Each two-component system consists of a sensor protein-histidine kinase (HK) and a response regulator (RR). In the prototypical two-component pathway, the sensor HK phosphorylates its own conserved His residue in response to a signal(s) in the environment. Subsequently, the phosphoryl group of HK is transferred onto a specific Asp residue on the RR. The activated RR can then effect changes in cellular physiology, often by regulating gene expression. Two-component pathways thus often enable cells to sense and respond to stimuli by inducing changes in transcription.

Genes:
HS7_16060: CoA ester lyase [K01644; EC 4.1.3.34]
HS7_16950: hypothetical protein [K05966; EC 2.4.2.52]
HS7_03710: malate dehydrogenase [K00027; EC 1.1.1.38]
HS7_18440: type I glutamate--ammonia ligase [K01915; EC 6.3.1.2]
HS7_16160: glutamine synthetase [K01915; EC 6.3.1.2]
HS7_19180: acetyl-CoA synthetase [K00626; EC 2.3.1.9]
HS7_03120: acetyl-CoA acetyltransferase [K00626; EC 2.3.1.9]
HS7_03250: acetyl-CoA acetyltransferase [K00626; EC 2.3.1.9]
HS7_03260: acetyl-CoA acetyltransferase [K00626; EC 2.3.1.9]
HS7_15740: acetyl-CoA acetyltransferase [K00626; EC 2.3.1.9]
HS7_18070: acetyl-CoA acetyltransferase [K00626; EC 2.3.1.9]
